AMP biosynthesis via de novo pathway in Embleya hyalina

Class: Purine metabolism. Proteins placed by automatic annotation (unreviewed entries).

Sub-pathway: AMP from IMP
Step 1 of 2: adenylosuccinate synthase (EC 6.3.4.4). Genes: purA_1 (EHYA_00968, A0A401YFC8), purA_2 (EHYA_02087, A0A401YIQ5)
  IMP + L-aspartate + GTP = N(6)-(1,2-dicarboxyethyl)-AMP + GDP + phosphate + 2 H(+) [RHEA:15753]
Step 2 of 2: adenylosuccinate lyase (EC 4.3.2.2). Genes: EHYA_06376 (A0A401YVU1)
  N(6)-(1,2-dicarboxyethyl)-AMP = fumarate + AMP [RHEA:16853]
  (2S)-2-[5-amino-1-(5-phospho-beta-D-ribosyl)imidazole-4-carboxamido]succinate = 5-amino-1-(5-phospho-beta-D-ribosyl)imidazole-4-carboxamide + fumarate [RHEA:23920]
